One subsystem of EMBL GEMs Runella zeae DSM 19591, a genome-scale metabolic model of Runella zeae DSM 19591: 16 reactions and 8 genes.
The model file names no subsystems; reactions are grouped by the subsystem or pathway that their identifiers have in BiGG, VMH, KEGG or MetaCyc, so a group may be only a fragment of its pathway.

1. Lysine oxygenase, EC 1.13.12.2
   L-Lysine + O2 -> CO2 + H+ + H2O + 5-Aminopentanamide  (cytosol)

2. APENTAMAH, EC 3.5.1.30
   H2O + 5-Aminopentanamide -> 5-Aminopentanoate + Ammonia  (cytosol)
   Genes: WP_028666889.1

3. 5-aminopentanoate:2-oxoglutarate aminotransferase, EC 2.6.1.48
   2-Oxoglutarate + 5-Aminopentanoate <-> L-Glutamate + 5-Oxopentanoate  (cytosol)

4. 2 aminoadipate transaminase, EC 2.6.1.39
   L-Glutamate + 2 Oxoadipate <-> 2-Oxoglutarate + L 2 Aminoadipate  (cytosol)

5. Glutarate-semialdehyde:NAD+ oxidoreductase, EC 1.2.1.20
   H2O + NAD+ + 5-Oxopentanoate -> 2 H+ + NADH + Glutarate  (cytosol)
   Genes: WP_028663906.1 or WP_028668652.1

6. Glutaryl-CoA synthetase, EC 6.2.1.6
   ATP + CoA + Glutarate -> ADP + Phosphate + Glutaryl-CoA  (cytosol)
   Genes: WP_028668060.1

7. Glutaryl-CoA dehydrogenase (citosol), EC 1.3.99.7
   FAD + H+ + Glutaryl-CoA -> Crotonoyl-CoA + CO2 + FADH2  (cytosol)
   Genes: WP_028666621.1

8. Lysine racemase, EC 5.1.1.9
   L-Lysine <-> D-Lysine  (cytosol)

9. D Lysinepyruvate aminotransferase
   Pyruvate + D-Lysine <-> D-Alanine + 6-Amino-2-oxohexanoate  (cytosol)

10. PPD2CSPp spontaneous cyclization reaction
   6-Amino-2-oxohexanoate <-> H2O + Delta1-Piperideine-2-carboxylate  (cytosol)

11. L PipecolateNADP 2 oxidoreductase, EC 1.5.1.21
   H+ + NADPH + Delta1-Piperideine-2-carboxylate -> NADP+ + L-Pipecolate  (cytosol)

12. L Pipecolateoxygen 1 6 oxidoreductase, EC 1.5.3.7
   O2 + L-Pipecolate -> H+ + Hydrogen peroxide + 2,3,4,5-Tetrahydropyridine-2-carboxylate  (cytosol)

13. AAPSAS, EC 1.2.1.31, 1.4.1.18
   H+ + H2O + 2,3,4,5-Tetrahydropyridine-2-carboxylate <-> L 2 Aminoadipate 6 semialdehyde  (cytosol)

14. L-aminoadipate-semialdehyde dehydrogenase (NADH), EC 1.2.1.31
   H2O + NAD+ + L 2 Aminoadipate 6 semialdehyde -> 2 H+ + NADH + L 2 Aminoadipate  (cytosol)
   Genes: WP_028665006.1

15. 2 Oxoadipatelipoamde 2 oxidoreductase decarboxylating and acceptor succinylating, EC 1.2.4.2
   H+ + 2 Oxoadipate + Lipoamide -> CO2 + S-Glutaryldihydrolipoamide  (cytosol)
   Genes: WP_028668352.1

16. Glutaryl CoAdihydrolipoamide S succinyltransferase, EC 2.3.1.61
   CoA + S-Glutaryldihydrolipoamide -> Dihydrolipoamide + Glutaryl-CoA  (cytosol)
   Genes: WP_028668351.1

Genes: WP_028665006.1, WP_028666889.1, WP_028668060.1, WP_028668351.1, WP_028666621.1, WP_028668352.1, WP_028663906.1, WP_028668652.1

Subsystem: Lysine metabolism